A KEGG organism pathway
Organism: Temnothorax americanus (Eukaryotes > Animals > Insects > Hymenoptera)
Derived from the reference map by orthology, which does not show that the pathway is active here.
Only part of this genome's gene assignments is listed here.

[Genes]
* Rpi1 (143905376): DNA-directed RNA polymerase I subunit RPA1 [K02999; EC 2.7.7.6]
* Rpi12 (143907446): DNA-directed RNA polymerase I subunit RPA12 [K03000]
* Rpi135 (143900803): DNA-directed RNA polymerase I subunit RPA2 [K03002; EC 2.7.7.6]
* 143900456: DNA-directed RNA polymerase I subunit RPA49 [K03005]
* Rpii215 (143897845): DNA-directed RNA polymerase II subunit RPB1 [K03006; EC 2.7.7.6]
* Rpb10 (143901825): DNA-directed RNA polymerases I, II, and III subunit RPABC5 [K03007]
* Rpb11 (143900616): DNA-directed RNA polymerase II subunit RPB11 [K03008]
* Rpb12 (143894608): DNA-directed RNA polymerases I, II, and III subunit RPABC4 [K03009]
* Rpii140 (143894992): DNA-directed RNA polymerase II subunit RPB2 [K03010; EC 2.7.7.6]
* Rpii33 (143904222): DNA-directed RNA polymerase II subunit RPB3 [K03011]
* Rpb5 (143893320): DNA-directed RNA polymerases I, II, and III subunit RPABC1 [K03013]
* Rpii18 (143898102): DNA-directed RNA polymerases I, II, and III subunit RPABC2 [K03014]
* Rpb7 (143903831): DNA-directed RNA polymerase II subunit RPB7 [K03015]
* Rpb8 (143905589): DNA-directed RNA polymerases I, II, and III subunit RPABC3 [K03016]
* 143905135: DNA-directed RNA polymerase III subunit RPC1 [K03018; EC 2.7.7.6]
* Polr3k (143895867): DNA-directed RNA polymerase III subunit RPC11 [K03019]
* L(2)37cg (143906021): DNA-directed RNA polymerases I and III subunit RPAC2 [K03020]
* Rpiii128 (143898492): DNA-directed RNA polymerase III subunit RPC2 [K03021; EC 2.7.7.6]
* Polr3h (143902344): DNA-directed RNA polymerase III subunit RPC8 [K03022]
* Polr3f (143898679): DNA-directed RNA polymerase III subunit RPC6 [K03025]
* 143907890: DNA-directed RNA polymerase III subunit RPC6 [K03025]
* Polr1c (143900490): DNA-directed RNA polymerases I and III subunit RPAC1 [K03027]
* Polr3e (143897773): DNA-directed RNA polymerase III subunit RPC5 [K14721]
* Polr2m (143908584): DNA-directed RNA polymerase II subunit GRINL1A [K21987]
* Crcp (143894895): DNA-directed RNA polymerase III subunit RPC9 [K25304]

The pathway described above: RNA polymerase - Temnothorax americanus
KEGG pathway tame03020
Class: Genetic Information Processing > Transcription
